Organism: Galdieria sulphuraria
Source: MapMan bin assignment (Mercator4 X4, Ensembl Plants 39)

Genes assigned to this bin (1):
- Gasu_23430 (ribonuclease Z)

MapMan bin: RNA processing > ribonuclease activities > RNase Z endoribonuclease
Identifier: 16.5.2
Parent bin: RNA processing > ribonuclease activities
